Metabolic network metatlas_HumanGEM of Homo sapiens (Human): one group of reactions.

- (MAR11786): ATP [cytoplasm] + H2O [cytoplasm] + protoporphyrin [cytoplasm] => ADP [cytoplasm] + H+ [cytoplasm] + Pi [cytoplasm] + protoporphyrin [extracellular region]. Genes: ABCG2
- (MAR05834): alanine [extracellular region] + Na+ [extracellular region] + ornithine [cytoplasm] => alanine [cytoplasm] + Na+ [cytoplasm] + ornithine [extracellular region]. Genes: SLC7A6
- (MAR10176): ATP [cytoplasm] + H2O [cytoplasm] + Dodecanedioic Acid [cytoplasm] => ADP [cytoplasm] + H+ [cytoplasm] + Pi [cytoplasm] + Dodecanedioic Acid [extracellular region]
- (MAR10959): H+ [extracellular region] + Tyrosyl-Arginyl-Serine [extracellular region] <=> H+ [cytoplasm] + Tyrosyl-Arginyl-Serine [cytoplasm]. Genes: SLC15A1 or SLC15A2
- (MAR12025): ATP [cytoplasm] + H2O [cytoplasm] + 4-S-Glutathionyl-5,6-Dihydroxyindoline [cytoplasm] => ADP [cytoplasm] + H+ [cytoplasm] + Pi [cytoplasm] + 4-S-Glutathionyl-5,6-Dihydroxyindoline [extracellular region]
- (MAR12508): AM9 (cyclosporine) [extracellular region] <=> AM9 (cyclosporine) [cytoplasm]
- (MAR05797): glycine [cytoplasm] + homoserine [extracellular region] + Na+ [extracellular region] => glycine [extracellular region] + homoserine [cytoplasm] + Na+ [cytoplasm]. Genes: SLC7A6
- (MAR12294): ATP [cytoplasm] + H2O [cytoplasm] + Taurohyocholic acid; N-(3alpha,6alpha,7alpha-Trihydroxy-5beta-cholan-24-oyl)taurine [cytoplasm] => ADP [cytoplasm] + H+ [cytoplasm] + Pi [cytoplasm] + Taurohyocholic acid; N-(3alpha,6alpha,7alpha-Trihydroxy-5beta-cholan-24-oyl)taurine [extracellular region]. Genes: ABCC2 or ABCB11 or ABCC3
- (MAR12916): 6'-beta-hydroxy-lovastatin-acid form [endoplasmic reticulum] <=> 6'-beta-hydroxy-lovastatin-acid form [cytoplasm]
- (MAR07836): dTDP [mitochondrion] + dTTP [cytoplasm] => dTDP [cytoplasm] + dTTP [mitochondrion]. Genes: SLC25A19
- (MAR11883): 25-hydroxycholesterol [cytoplasm] => 25-hydroxycholesterol [extracellular region]
- (MAR10895): H+ [extracellular region] + Prolyl-Asparaginyl-Cysteine [extracellular region] <=> H+ [cytoplasm] + Prolyl-Asparaginyl-Cysteine [cytoplasm]. Genes: SLC15A1 or SLC15A2
- (MAR06080): glutathionyl-leukotriene C4 [extracellular region] + HCO3- [extracellular region] + tauroursodeoxycholate [cytoplasm] <=> glutathionyl-leukotriene C4 [cytoplasm] + HCO3- [cytoplasm] + tauroursodeoxycholate [extracellular region]. Genes: SLCO1A2 and SLCO1B3
- (MAR12309): ATP [cytoplasm] + 12-HT or M-VI, 12-hydroxy tacrolimus [cytoplasm] + H2O [cytoplasm] => ADP [cytoplasm] + 12-HT or M-VI, 12-hydroxy tacrolimus [extracellular region] + H+ [cytoplasm] + Pi [cytoplasm]
- (MAR10079): ATP [cytoplasm] + H2O [cytoplasm] + tauro-alpha-muricholic acid [cytoplasm] => ADP [cytoplasm] + H+ [cytoplasm] + Pi [cytoplasm] + tauro-alpha-muricholic acid [extracellular region]. Genes: ABCB11 or ABCC3
- (MAR12316): ATP [cytoplasm] + 13-O-desmethyl tacrolimus, 13-DMT or M-I [cytoplasm] + H2O [cytoplasm] => ADP [cytoplasm] + 13-O-desmethyl tacrolimus, 13-DMT or M-I [extracellular region] + H+ [cytoplasm] + Pi [cytoplasm]
- (MAR11444): vanillylmandelate [mitochondrion] => vanillylmandelate [cytoplasm]
- (MAR08061): hydroxylated-ebastine [extracellular region] <=> hydroxylated-ebastine [cytoplasm]
- (MAR00396): linoleate [extracellular region] => linoleate [cytoplasm]. Genes: CD36 or FABP4 or FABP5 or FABP6 or FABP7 or FABP9 or FABP3 or FABP2 or FABP1 or FABP12 or SLC27A1 or SLC27A4 or SLC27A6 or SLC27A3
- (MAR09604): 4-aminobutyrate [extracellular region] + 2 chloride [extracellular region] + 3 Na+ [extracellular region] => 4-aminobutyrate [cytoplasm] + 2 chloride [cytoplasm] + 3 Na+ [cytoplasm]. Genes: SLC6A12
- (MAR11384): 7alpha-hydroxycholest-4-en-3-one [extracellular region] + Na+ [extracellular region] <=> 7alpha-hydroxycholest-4-en-3-one [cytoplasm] + Na+ [cytoplasm]. Genes: SLC10A1
- (MAR10075): ATP [cytoplasm] + H2O [cytoplasm] + beta-muricholic acid [cytoplasm] => ADP [cytoplasm] + H+ [cytoplasm] + Pi [cytoplasm] + beta-muricholic acid [extracellular region]. Genes: ABCB11 or ABCC3
- (MAR06053): (R)-3-hydroxybutanoate [extracellular region] + retinoate [cytoplasm] <=> (R)-3-hydroxybutanoate [cytoplasm] + retinoate [extracellular region]. Genes: SLC16A1 or SLC16A7 or SLC16A8 or SLC16A3 or SLC16A6 or SLC16A4 or SLC16A5
- (MAR08923): ATP [cytoplasm] + H2O [cytoplasm] + phylloquinone [extracellular region] => ADP [cytoplasm] + H+ [cytoplasm] + phylloquinone [cytoplasm] + Pi [cytoplasm]
- (MAR05435): 2 Na+ [extracellular region] + taurolithocholate [extracellular region] => 2 Na+ [cytoplasm] + taurolithocholate [cytoplasm]. Genes: SLC10A2 or SLC10A1
- (MAR06262): prostaglandin B2 [extracellular region] <=> prostaglandin B2 [cytoplasm]. Genes: SLC22A10
- (MAR08943): arachidonate [extracellular region] + Na+ [extracellular region] => arachidonate [cytoplasm] + Na+ [cytoplasm]. Genes: SLC27A1 or SLC27A4 or SLC27A6 or SLC27A3
- (MAR05671): Na+ [extracellular region] + proline [cytoplasm] + tryptophan [extracellular region] => Na+ [cytoplasm] + proline [extracellular region] + tryptophan [cytoplasm]. Genes: SLC7A5 or SLC7A6
- (MAR01890): HCO3- [extracellular region] + S-glutathionyl-2-4-dinitrobenzene [extracellular region] + taurocholate [cytoplasm] <=> HCO3- [cytoplasm] + S-glutathionyl-2-4-dinitrobenzene [cytoplasm] + taurocholate [extracellular region]. Genes: SLC7A9 or SLCO1A2 or SLCO1B3
- (MAR09988): ATP [cytoplasm] + H2O [cytoplasm] + provitamin D3 [cytoplasm] => ADP [cytoplasm] + H+ [cytoplasm] + Pi [cytoplasm] + provitamin D3 [extracellular region]
- (MAR12008): ATP [cytoplasm] + H2O [cytoplasm] + Dopamine-4-O-Glucuronide [cytoplasm] => ADP [cytoplasm] + H+ [cytoplasm] + Pi [cytoplasm] + Dopamine-4-O-Glucuronide [extracellular region]. Genes: ABCC1
- (MAR06308): arginine [cytoplasm] + H+ [mitochondrial membrane] + ornithine [mitochondrion] => arginine [mitochondrion] + H+ [mitochondrion] + ornithine [cytoplasm]. Genes: SLC25A2 or SLC25A15
- (MAR09632): dem2emgacpail_prot heparan sulfate [endoplasmic reticulum] <=> dem2emgacpail_prot heparan sulfate [cytoplasm]
- (MAR10417): N-Acetylleucine [cytoplasm] <=> N-Acetylleucine [mitochondrion]
- (MAR05068): arginine [extracellular region] => arginine [cytoplasm]. Genes: SLC7A1 or SLC7A2 or SLC7A3 or SLC38A4
- (MAR09989): provitamin D3 [extracellular region] <=> provitamin D3 [cytoplasm]
- (MAR05867): cysteine [extracellular region] + lysine [cytoplasm] + Na+ [extracellular region] => cysteine [cytoplasm] + lysine [extracellular region] + Na+ [cytoplasm]. Genes: SLC7A6
- (MAR12766): Losartan-M4 (glucuronide derivative) [extracellular region] <=> Losartan-M4 (glucuronide derivative) [cytoplasm]
- (MAR00470): ATP [cytoplasm] + bile-PC pool [cytoplasm] + H2O [cytoplasm] => ADP [cytoplasm] + bile-PC pool [extracellular region] + H+ [cytoplasm] + Pi [cytoplasm]. Genes: ABCB4
- (MAR02224): palmitate [lysosome] => palmitate [endoplasmic reticulum]
- (MAR09960): H+ [extracellular region] + Phenyllactate [extracellular region] <=> H+ [cytoplasm] + Phenyllactate [cytoplasm]
- (MAR03947): H2O2 [peroxisome] <=> H2O2 [cytoplasm]
- (MAR11577): ATP [cytoplasm] + cis-gondoic acid [extracellular region] + H2O [cytoplasm] => ADP [cytoplasm] + cis-gondoic acid [cytoplasm] + H+ [cytoplasm] + Pi [cytoplasm]. Genes: SLC27A1 or SLC27A4 or SLC27A6 or SLC27A2 or SLC27A5 or SLC27A3
- (MAR07632): Ca2+ [cytoplasm] + 4 Na+ [extracellular region] + NH3 [cytoplasm] => Ca2+ [extracellular region] + 4 Na+ [cytoplasm] + NH3 [extracellular region]. Genes: SLC24A1 or SLC24A2
- (MAR10742): H+ [extracellular region] + Alanyl-Glycyl-Lysine [extracellular region] <=> H+ [cytoplasm] + Alanyl-Glycyl-Lysine [cytoplasm]. Genes: SLC15A1 or SLC15A2
- (MAR09182): D-arginine [extracellular region] <=> D-arginine [cytoplasm]
- (MAR06235): GSH [extracellular region] + HCO3- [extracellular region] + prostaglandin F1alpha [cytoplasm] <=> GSH [cytoplasm] + HCO3- [cytoplasm] + prostaglandin F1alpha [extracellular region]. Genes: SLCO2A1
- (MAR02394): HCO3- [cytoplasm] + S-glutathionyl-ethacrynic acid [cytoplasm] + Chenodeoxycholate [extracellular region] => HCO3- [extracellular region] + S-glutathionyl-ethacrynic acid [extracellular region] + Chenodeoxycholate [cytoplasm]. Genes: SLCO1A2
- (MAR05938): arginine [extracellular region] + isoleucine [cytoplasm] => arginine [cytoplasm] + isoleucine [extracellular region]. Genes: SLC7A9 and SLC3A1 and SLC7A6
- (MAR08193): N-acetylgalactosamine [Golgi apparatus] <=> N-acetylgalactosamine [cytoplasm]
- (MAR00731): ceramide pool [cytoplasm] => ceramide pool [Golgi apparatus]. Genes: CERT1
- (MAR11456): chloride [extracellular region] + isovalerylglycine [extracellular region] + 3 Na+ [extracellular region] <=> chloride [cytoplasm] + isovalerylglycine [cytoplasm] + 3 Na+ [cytoplasm]. Genes: SLC6A5
- (MAR05011): methylglyoxal [extracellular region] <=> methylglyoxal [cytoplasm]
- (MAR04917): CO2 [endoplasmic reticulum] <=> CO2 [cytoplasm]
- (MAR08104): 5-alpha-dihydrotestosterone [extracellular region] <=> 5-alpha-dihydrotestosterone [cytoplasm]
- (MAR10453): ATP [cytoplasm] + H2O [cytoplasm] + ursodeoxycholate [cytoplasm] => ADP [cytoplasm] + H+ [cytoplasm] + Pi [cytoplasm] + ursodeoxycholate [extracellular region]. Genes: ABCC2 or ABCB11 or ABCC3 or ABCC4
- (MAR10967): H+ [extracellular region] + Tyrosyl-Tryptophanyl-Phenylalanine [extracellular region] <=> H+ [cytoplasm] + Tyrosyl-Tryptophanyl-Phenylalanine [cytoplasm]. Genes: SLC15A1 or SLC15A2
- (MAR01561): octanoyl-CoA [peroxisome] <=> octanoyl-CoA [cytoplasm]
- (MAR07963): estrone-glucuronide [endoplasmic reticulum] <=> estrone-glucuronide [cytoplasm]
- (MAR11788): H+ [extracellular region] + tyramine [extracellular region] <=> H+ [cytoplasm] + tyramine [cytoplasm]. Genes: SLC29A4
- (MAR11620): ATP [cytoplasm] + H2O [cytoplasm] + 1-Docosahexenoylglyceroethanolamine (Delta 4, 7, 10, 13, 16, 19), Lpe (22:6) [cytoplasm] => ADP [cytoplasm] + H+ [cytoplasm] + Pi [cytoplasm] + 1-Docosahexenoylglyceroethanolamine (Delta 4, 7, 10, 13, 16, 19), Lpe (22:6) [extracellular region]. Genes: ATP11A or ATP11C
- (MAR05022): NH4+ [cytoplasm] <=> NH4+ [mitochondrion]. Genes: RHAG or RHCG or RHBG
- (MAR11503): Propionyl-Glycine [mitochondrion] => Propionyl-Glycine [cytoplasm]
- (MAR11364): O-methylhippurate [extracellular region] <=> O-methylhippurate [cytoplasm]
- (MAR12093): (9Z,12Z,15Z,18Z)-tetracosatetraenoyl-CoA [cytoplasm] <=> (9Z,12Z,15Z,18Z)-tetracosatetraenoyl-CoA [mitochondrion]
- (MAR02276): ATP [cytoplasm] + H2O [cytoplasm] + Chenodeoxycholate [cytoplasm] => ADP [cytoplasm] + H+ [cytoplasm] + Pi [cytoplasm] + Chenodeoxycholate [extracellular region]. Genes: ABCC2
- (MAR09526): 3-ureidopropionate [extracellular region] + H+ [extracellular region] <=> 3-ureidopropionate [cytoplasm] + H+ [cytoplasm]
- (MAR05470): glycine [extracellular region] + threonine [cytoplasm] <=> glycine [cytoplasm] + threonine [extracellular region]. Genes: SLC7A10 or SLC7A5 or SLC3A2
- (MAR08240): sphinganine-1-phosphate [extracellular region] <=> sphinganine-1-phosphate [cytoplasm]
- (MAR08770): (5-L-glutamyl)-L-amino acid [extracellular region] => 5-oxoproline [cytoplasm] + alanine [cytoplasm]. Genes: GGACT or GGCT
- (MAR12112): L-cysteate [cytoplasm] => L-cysteate [mitochondrion]
- (MAR06079): HCO3- [extracellular region] + S-glutathionyl-ethacrynic acid [extracellular region] + ursodeoxycholate [cytoplasm] <=> HCO3- [cytoplasm] + S-glutathionyl-ethacrynic acid [cytoplasm] + ursodeoxycholate [extracellular region]. Genes: SLCO1A2 and SLCO1B3
- (MAR05423): CTP [cytoplasm] <=> CTP [nucleus]
- (MAR05006): folate [cytoplasm] => folate [mitochondrion]
- (MAR01311): prostaglandin H2 [endoplasmic reticulum] <=> prostaglandin H2 [cytoplasm]
- (MAR00235): 7-palmitoleic acid [cytoplasm] + ATP [cytoplasm] + H2O [cytoplasm] => 7-palmitoleic acid [extracellular region] + ADP [cytoplasm] + H+ [cytoplasm] + Pi [cytoplasm]. Genes: ABCA1
- (MAR06010): 2-hydroxybutyrate [extracellular region] + propanoate [cytoplasm] <=> 2-hydroxybutyrate [cytoplasm] + propanoate [extracellular region]. Genes: SLC16A1 or SLC16A7 or SLC16A8 or SLC16A3 or SLC16A6 or SLC16A4 or SLC16A5
- (MAR05304): dTMP [cytoplasm] <=> dTMP [mitochondrion]
- (MAR07223): heparan sulfate proteoglycan [Golgi apparatus] => heparan sulfate proteoglycan [extracellular region]
- (MAR05821): isoleucine [extracellular region] + leucine [cytoplasm] + Na+ [extracellular region] => isoleucine [cytoplasm] + leucine [extracellular region] + Na+ [cytoplasm]. Genes: SLC7A6
- (MAR12119): GD1a [cytoplasm] => GD1a [nucleus]
- (MAR07775): NADH [cytoplasm] => NADH [peroxisome]
- (MAR09998): N-acetylornithine [extracellular region] <=> N-acetylornithine [cytoplasm]
- (MAR06455): 5-carboxy-gamma-chromanol [mitochondrion] + H+ [mitochondrion] => 5-carboxy-gamma-chromanol [cytoplasm] + H+ [cytoplasm]
- (MAR12923): 7-alpha-OH-gliclazide [endoplasmic reticulum] <=> 7-alpha-OH-gliclazide [cytoplasm]
- (MAR11757): 4-androstene-3,17-dione [cytoplasm] + ATP [cytoplasm] + H2O [cytoplasm] => 4-androstene-3,17-dione [extracellular region] + ADP [cytoplasm] + H+ [cytoplasm] + Pi [cytoplasm]. Genes: ABCB1
- (MAR04863): succinate [cytoplasm] + sulfate [mitochondrion] <=> succinate [mitochondrion] + sulfate [cytoplasm]. Genes: SLC25A10
- (MAR12878): 1,4-Dihydroxy-midazolam [endoplasmic reticulum] <=> 1,4-Dihydroxy-midazolam [cytoplasm]
- (MAR05980): citrulline [extracellular region] + leucine [cytoplasm] => citrulline [cytoplasm] + leucine [extracellular region]. Genes: SLC7A9 and SLC3A1 and SLC7A6
- (MAR11813): 3,4-dihydroxymandelate [extracellular region] <=> 3,4-dihydroxymandelate [cytoplasm]. Genes: SLC22A8 or SLC22A6
- (MAR06017): propanoate [extracellular region] + pyruvate [cytoplasm] <=> propanoate [cytoplasm] + pyruvate [extracellular region]. Genes: SLC16A1 or SLC16A7 or SLC16A8 or SLC16A3 or SLC16A6 or SLC16A4 or SLC16A5
- (MAR06065): glycoursodeoxycholate [extracellular region] + GSH [cytoplasm] + HCO3- [cytoplasm] <=> glycoursodeoxycholate [cytoplasm] + GSH [extracellular region] + HCO3- [extracellular region]. Genes: SLCO1A2 and SLCO1B3
- (MAR01283): 10,11-dihydro-12-epi-LTB4 [peroxisome] <=> 10,11-dihydro-12-epi-LTB4 [cytoplasm]
- (MAR09761): adrenic acid [lysosome] => adrenic acid [cytoplasm]
- (MAR12420): ATP [cytoplasm] + H2O [cytoplasm] + 6-beta-OH-gliclazide-glucuronide [cytoplasm] => ADP [cytoplasm] + H+ [cytoplasm] + Pi [cytoplasm] + 6-beta-OH-gliclazide-glucuronide [extracellular region]
- (MAR08447): cytidine [cytoplasm] <=> cytidine [nucleus]
- (MAR12370): ATP [cytoplasm] + H2O [cytoplasm] + 3''-hydroxy-lovastatin acid form [cytoplasm] => ADP [cytoplasm] + H+ [cytoplasm] + Pi [cytoplasm] + 3''-hydroxy-lovastatin acid form [extracellular region]
- (MAR10803): H+ [extracellular region] + Glutaminyl-Arginyl-Leucine [extracellular region] <=> H+ [cytoplasm] + Glutaminyl-Arginyl-Leucine [cytoplasm]. Genes: SLC15A1 or SLC15A2
- (MAR05486): alanine [extracellular region] + isoleucine [cytoplasm] <=> alanine [cytoplasm] + isoleucine [extracellular region]. Genes: SLC7A5
- (MAR00124): citrulline [cytoplasm] <=> citrulline [mitochondrion]. Genes: SLC25A2 or SLC25A15
- (MAR12155): HCO3- [extracellular region] + 3-dehydro-Deoxycholate [cytoplasm] <=> HCO3- [cytoplasm] + 3-dehydro-Deoxycholate [extracellular region]. Genes: SLC51A or SLC51B or SLCO1B3 or SLCO1B1
- (MAR04922): CO2 [cytoplasm] <=> CO2 [mitochondrion]
- (MAR01438): (2E)-hexadecenoyl-CoA [peroxisome] <=> (2E)-hexadecenoyl-CoA [cytoplasm]
- (MAR12885): 2-hydroxy-atorvastatin-lactone-glucuronide [endoplasmic reticulum] <=> 2-hydroxy-atorvastatin-lactone-glucuronide [cytoplasm]
- (MAR04932): glutamate [extracellular region] + H+ [extracellular region] + K+ [cytoplasm] + 3 Na+ [extracellular region] => glutamate [cytoplasm] + H+ [cytoplasm] + K+ [extracellular region] + 3 Na+ [cytoplasm]. Genes: SLC1A3 or SLC1A2 or SLC1A1 or SLC1A7 or SLC1A6
- (MAR04875): orotate [extracellular region] <=> orotate [cytoplasm]
- (MAR03033): L-carnitine [peroxisome] + L-octanoylcarnitine [cytoplasm] <=> L-carnitine [cytoplasm] + L-octanoylcarnitine [peroxisome]. Genes: SLC25A29 or SLC25A20
- (MAR08231): 9-O-acetylated-GT3 [extracellular region] <=> 9-O-acetylated-GT3 [cytoplasm]
- (MAR12263): HCO3- [extracellular region] + Hyocholic acid; gamma-Muricholate [cytoplasm] <=> HCO3- [cytoplasm] + Hyocholic acid; gamma-Muricholate [extracellular region]. Genes: SLC51A or SLC51B or SLCO1B3 or SLCO1B1
- (MAR10872): H+ [extracellular region] + Methionyl-Methionyl-Isoleucine [extracellular region] <=> H+ [cytoplasm] + Methionyl-Methionyl-Isoleucine [cytoplasm]. Genes: SLC15A1 or SLC15A2
- (MAR01916): cholesterol [Golgi apparatus] <=> cholesterol [cytoplasm]. Genes: NPC1 or HDLBP
- (MAR02807): L-carnitine [endoplasmic reticulum] + palmitoleoyl-carnitine [cytoplasm] <=> L-carnitine [cytoplasm] + palmitoleoyl-carnitine [endoplasmic reticulum]. Genes: SLC22A5
- (MAR11223): AKG [extracellular region] + homovanillate [cytoplasm] <=> AKG [cytoplasm] + homovanillate [extracellular region]. Genes: SLC22A8
- (MAR06512): FAD [extracellular region] <=> FAD [cytoplasm]. Genes: MTMR1 or MTMR6 or PHPT1 or SGPP1 or SGPP2 or PLPP1 or PLPP2 or PLPP3 or MTREX or MTMR2 or TRNT1
- (MAR08849): 3,5,3-triiodothyronine-4-sulfate [cytoplasm] => 3,5,3-triiodothyronine-4-sulfate [extracellular region]
- (MAR06254): leukotriene A4 [extracellular region] <=> leukotriene A4 [cytoplasm]. Genes: SLC22A10
- (MAR00198): ATP [cytoplasm] + H2O [cytoplasm] + myristic acid [cytoplasm] => ADP [cytoplasm] + H+ [cytoplasm] + myristic acid [extracellular region] + Pi [cytoplasm]. Genes: ABCA1
- (MAR05328): aspartate [extracellular region] + Na+ [extracellular region] => aspartate [cytoplasm] + Na+ [cytoplasm]. Genes: SLC1A3 or SLC1A2 or SLC1A1 or SLC1A6 or SLC25A20
- (MAR13020): simvastatin dihydroxy acid form [endoplasmic reticulum] <=> simvastatin dihydroxy acid form [cytoplasm]
- (MAR05436): glycolithocholate [extracellular region] + 2 Na+ [extracellular region] => glycolithocholate [cytoplasm] + 2 Na+ [cytoplasm]. Genes: SLC10A2 or SLC10A1
- (MAR11615): ATP [cytoplasm] + H2O [cytoplasm] + 1-Myristoylglycerophosphoethanolamine (C14:0 Pe) [cytoplasm] => ADP [cytoplasm] + H+ [cytoplasm] + Pi [cytoplasm] + 1-Myristoylglycerophosphoethanolamine (C14:0 Pe) [extracellular region]. Genes: ATP11A or ATP11C
- (MAR06265): prostaglandin D1 [extracellular region] <=> prostaglandin D1 [cytoplasm]. Genes: SLC22A10
- (MAR09607): 2 Na+ [extracellular region] + pantothenate [extracellular region] => 2 Na+ [cytoplasm] + pantothenate [cytoplasm]. Genes: SLC5A6
- (MAR02904): 10,13,16-docosatrienoylcarnitine [endoplasmic reticulum] + L-carnitine [cytoplasm] <=> 10,13,16-docosatrienoylcarnitine [cytoplasm] + L-carnitine [endoplasmic reticulum]. Genes: SLC22A5
- (MAR04751/MAR11263): Octenoyl Carnitine [extracellular region] <=> Octenoyl Carnitine [cytoplasm]
- (MAR00099): benzoate [extracellular region] <=> benzoate [cytoplasm]
- (MAR05859): Na+ [extracellular region] + ornithine [cytoplasm] + phenylalanine [extracellular region] => Na+ [cytoplasm] + ornithine [extracellular region] + phenylalanine [cytoplasm]. Genes: SLC7A6
- (MAR05057): methionine [lysosome] => methionine [cytoplasm]. Genes: SLC36A1
- (MAR05691): isoleucine [cytoplasm] + Na+ [extracellular region] + phenylalanine [extracellular region] => isoleucine [extracellular region] + Na+ [cytoplasm] + phenylalanine [cytoplasm]. Genes: SLC7A6
- (MAR13009): atorvastatin-acid [endoplasmic reticulum] <=> atorvastatin-acid [cytoplasm]
- (MAR12047): GM2alpha [extracellular region] => GM2alpha [lysosome]
- (MAR09606): glycine [extracellular region] + H+ [cytoplasm] + Na+ [extracellular region] => glycine [cytoplasm] + H+ [extracellular region] + Na+ [cytoplasm]. Genes: SLC38A5
- (MAR10907): H+ [extracellular region] + Prolyl-Tryptophanyl-Threonine [extracellular region] <=> H+ [cytoplasm] + Prolyl-Tryptophanyl-Threonine [cytoplasm]. Genes: SLC15A1 or SLC15A2
- (MAR10880): H+ [extracellular region] + Phenylalanyl-Leucyl-Histidine [extracellular region] <=> H+ [cytoplasm] + Phenylalanyl-Leucyl-Histidine [cytoplasm]. Genes: SLC15A1 or SLC15A2
- (MAR08347): L-gulono-1,4-lactone [cytoplasm] => L-gulono-1,4-lactone [endoplasmic reticulum]
- (MAR02280): arachidonyl-carnitine [peroxisome] + L-carnitine [cytoplasm] => arachidonyl-carnitine [cytoplasm] + L-carnitine [peroxisome]
- (MAR00199): (9E)-tetradecenoic acid [extracellular region] => (9E)-tetradecenoic acid [cytoplasm]. Genes: CD36 or FABP4 or FABP5 or FABP6 or FABP7 or FABP9 or FABP3 or FABP2 or FABP1 or FABP12 or SLC27A1 or SLC27A4 or SLC27A6 or SLC27A3
- (MAR02418): cis-aconitate [cytoplasm] + succinate [mitochondrion] <=> cis-aconitate [mitochondrion] + succinate [cytoplasm]. Genes: SLC25A1
- (MAR12442): 6'-exomethylene-lovastatin lactone form [extracellular region] <=> 6'-exomethylene-lovastatin lactone form [cytoplasm]
- (MAR00322): cis-cetoleic acid [extracellular region] => cis-cetoleic acid [cytoplasm]. Genes: CD36 or FABP4 or FABP5 or FABP6 or FABP7 or FABP9 or FABP3 or FABP2 or FABP1 or FABP12 or SLC27A1 or SLC27A4 or SLC27A6 or SLC27A3
- (MAR07374): keratan sulfate I [extracellular region] => keratan sulfate I [lysosome]
- (MAR05965): histidine [extracellular region] + proline [cytoplasm] => histidine [cytoplasm] + proline [extracellular region]. Genes: SLC7A9 and SLC3A1 and SLC7A6
- (MAR10875): H+ [extracellular region] + Phenylalanyl-Asparaginyl-Methionine [extracellular region] <=> H+ [cytoplasm] + Phenylalanyl-Asparaginyl-Methionine [cytoplasm]. Genes: SLC15A1 or SLC15A2
- (MAR09876): chloride [extracellular region] + cysteine [extracellular region] + Na+ [extracellular region] => chloride [cytoplasm] + cysteine [cytoplasm] + Na+ [cytoplasm]. Genes: CLTRN and SLC6A18
- (MAR12458): ATP [cytoplasm] + H2O [cytoplasm] + 7-hydroxy-3-alpha-iso-pravastatin [cytoplasm] => ADP [cytoplasm] + H+ [cytoplasm] + Pi [cytoplasm] + 7-hydroxy-3-alpha-iso-pravastatin [extracellular region]. Genes: ABCC2 or ABCB11 or ABCG2
- (MAR00239): ATP [cytoplasm] + H2O [cytoplasm] + margaric acid [cytoplasm] => ADP [cytoplasm] + H+ [cytoplasm] + margaric acid [extracellular region] + Pi [cytoplasm]. Genes: ABCA1
- (MAR05621): glutamine [extracellular region] + Na+ [extracellular region] + tryptophan [cytoplasm] => glutamine [cytoplasm] + Na+ [cytoplasm] + tryptophan [extracellular region]. Genes: SLC7A5 or SLC7A6
- (MAR09823): L-cystathionine [extracellular region] <=> L-cystathionine [cytoplasm]
- (MAR00140): 1,2-diacylglycerol-LD-TAG pool [endoplasmic reticulum] => 1,2-diacylglycerol-LD-TAG pool [cytoplasm]
- (MAR07824): dCDP [cytoplasm] + dGDP [mitochondrion] <=> dCDP [mitochondrion] + dGDP [cytoplasm]. Genes: SLC25A19
- (MAR12193): ATP [cytoplasm] + H2O [cytoplasm] + Deoxycholic acid-3glucuronide, CDA-3G [cytoplasm] => ADP [cytoplasm] + H+ [cytoplasm] + Pi [cytoplasm] + Deoxycholic acid-3glucuronide, CDA-3G [extracellular region]. Genes: ABCC2 or ABCB11 or ABCG2 or ABCC3
- (MAR01763): (6Z,9Z,12Z,15Z,18Z)-tetracosapentaenoylcarnitine [cytoplasm] <=> (6Z,9Z,12Z,15Z,18Z)-tetracosapentaenoylcarnitine [mitochondrion]. Genes: SLC25A20
- (MAR07283): [protein]-L-asparagine [lysosome] <=> [protein]-L-asparagine [cytoplasm]
- (MAR10365): methylmalonate [extracellular region] + thiosulfate [cytoplasm] <=> methylmalonate [cytoplasm] + thiosulfate [extracellular region]
- (MAR11639/MAR11715): Sm (D18:1/20:1), Sphingomyelin [extracellular region] <=> Sm (D18:1/20:1), Sphingomyelin [cytoplasm]
- (MAR09825): DHAP [extracellular region] <=> DHAP [cytoplasm]
- (MAR00252): eicosatrienoylcarnitine [cytoplasm] <=> eicosatrienoylcarnitine [mitochondrion]. Genes: SLC25A20
- (MAR01856): cholest-5-ene-3beta,7alpha,25-triol [extracellular region] <=> cholest-5-ene-3beta,7alpha,25-triol [cytoplasm]
- (MAR09459): 3-ureidopropionate [extracellular region] + chloride [extracellular region] + 2 Na+ [extracellular region] <=> 3-ureidopropionate [cytoplasm] + chloride [cytoplasm] + 2 Na+ [cytoplasm]
- (MAR06913): H+ [extracellular region] + Glycylproline [extracellular region] => H+ [cytoplasm] + Glycylproline [cytoplasm]. Genes: SLC15A1
- (MAR04413): 0.505626 alanine [cytoplasm] + 0.35926 arginine [cytoplasm] + 0.279425 asparagine [cytoplasm] + 0.352607 aspartate [cytoplasm] + 20.704451 ATP [cytoplasm] + 0.020401 cholesterol [cytoplasm] + 0.011658 CL pool [cytoplasm] + 0.039036 CTP [cytoplasm] + 0.046571 cysteine [cytoplasm] + 0.013183 dATP [nucleus] + 0.009442 dCTP [nucleus] + 0.009898 dGTP [nucleus] + 0.013091 dTTP [nucleus] + 0.275194 glucose-6-phosphate [cytoplasm] + 0.385872 glutamate [cytoplasm] + 0.325996 glutamine [cytoplasm] + 0.538891 glycine [cytoplasm] + 0.036117 GTP [cytoplasm] + 20.650823 H2O [cytoplasm] + 0.126406 histidine [cytoplasm] + 0.286078 isoleucine [cytoplasm] + 0.545544 leucine [cytoplasm] + 0.592114 lysine [cytoplasm] + 0.153018 methionine [cytoplasm] + 0.154463 PC-LD pool [cytoplasm] + 0.055374 PE-LD pool [cytoplasm] + 0.002914 PG-CL pool [cytoplasm] + 0.259466 phenylalanine [cytoplasm] + 0.023315 PI pool [cytoplasm] + 0.412484 proline [cytoplasm] + 0.005829 PS-LD pool [cytoplasm] + 0.392525 serine [cytoplasm] + 0.017486 SM pool [cytoplasm] + 0.31269 threonine [cytoplasm] + 0.013306 tryptophan [cytoplasm] + 0.159671 tyrosine [cytoplasm] + 0.053446 UTP [cytoplasm] + 0.352607 valine [cytoplasm] => biomass [cytoplasm] + 20.650823 ADP [cytoplasm] + 20.650823 H+ [cytoplasm] + 20.650823 Pi [cytoplasm] + biomass [cytoplasm]
- (MAR10887): H+ [extracellular region] + Phenylalanyl-Seryl-Tryptophan [extracellular region] <=> H+ [cytoplasm] + Phenylalanyl-Seryl-Tryptophan [cytoplasm]. Genes: SLC15A1 or SLC15A2
- (MAR08867): D-xylose [extracellular region] <=> D-xylose [cytoplasm]. Genes: SLC2A3
- (MAR06084): glycoursodeoxycholate [extracellular region] + HCO3- [cytoplasm] + S-glutathionyl-2-4-dinitrobenzene [cytoplasm] <=> glycoursodeoxycholate [cytoplasm] + HCO3- [extracellular region] + S-glutathionyl-2-4-dinitrobenzene [extracellular region]. Genes: SLCO1A2 and SLCO1B3
- (MAR06001): acetate [extracellular region] + acetoacetate [cytoplasm] <=> acetate [cytoplasm] + acetoacetate [extracellular region]. Genes: SLC16A1 or SLC16A7 or SLC16A8 or SLC16A3 or SLC16A6 or SLC16A4 or SLC16A5
- (MAR12787): ATP [cytoplasm] + H2O [cytoplasm] + acetaminophen-mercapturate-conjugate/N-acetyl-cysteine-acetaminophen [cytoplasm] => ADP [cytoplasm] + H+ [cytoplasm] + Pi [cytoplasm] + acetaminophen-mercapturate-conjugate/N-acetyl-cysteine-acetaminophen [extracellular region]. Genes: ABCC3
- (MAR10381): 20-OH-LTB4 [cytoplasm] + ATP [cytoplasm] + H2O [cytoplasm] => 20-OH-LTB4 [extracellular region] + ADP [cytoplasm] + H+ [cytoplasm] + Pi [cytoplasm]
- (MAR12118): GD1a [Golgi apparatus] => GD1a [cytoplasm]
- (MAR06865): asparagine [extracellular region] + chloride [extracellular region] + 2 Na+ [extracellular region] => asparagine [cytoplasm] + chloride [cytoplasm] + 2 Na+ [cytoplasm]. Genes: SLC6A14
- (MAR00187): lauric acid [extracellular region] => lauric acid [cytoplasm]. Genes: CD36 or FABP4 or FABP5 or FABP6 or FABP7 or FABP9 or FABP3 or FABP2 or FABP1 or FABP12 or SLC27A1 or SLC27A4 or SLC27A6 or SLC27A3
- (MAR07898): ITP [extracellular region] <=> ITP [cytoplasm]
- (MAR01679): 5beta-cholestane-3alpha,7alpha-diol [cytoplasm] <=> 5beta-cholestane-3alpha,7alpha-diol [mitochondrion]
- (MAR01900): HCO3- [extracellular region] + noradrenaline [cytoplasm] + S-glutathionyl-ethacrynic acid [extracellular region] <=> HCO3- [cytoplasm] + noradrenaline [extracellular region] + S-glutathionyl-ethacrynic acid [cytoplasm]. Genes: SLC7A9 or SLCO1A2 or SLCO1B3
- (MAR08861): H2O [extracellular region] + urea [extracellular region] <=> H2O [cytoplasm] + urea [cytoplasm]. Genes: SLC14A1 or SLC14A2
- (MAR06129): estrone 3-sulfate [extracellular region] + HCO3- [cytoplasm] => estrone 3-sulfate [cytoplasm] + HCO3- [extracellular region]. Genes: SLCO1A2 or SLCO1B3 or SLCO4A1 or SLCO1B1 or SLCO1C1 or SLCO2B1 or SLCO3A1
- (MAR05680): Na+ [extracellular region] + phenylalanine [extracellular region] + serine [cytoplasm] => Na+ [cytoplasm] + phenylalanine [cytoplasm] + serine [extracellular region]. Genes: SLC7A6
- (MAR12240): ATP [cytoplasm] + H2O [cytoplasm] + Glycodeoxycholic acid 3-sulfate [cytoplasm] => ADP [cytoplasm] + H+ [cytoplasm] + Pi [cytoplasm] + Glycodeoxycholic acid 3-sulfate [extracellular region]. Genes: ABCC2 or ABCG2 or ABCC3 or ABCC4
- (MAR12810): des-isoproylpropionic-acid-fluvastatin [extracellular region] <=> des-isoproylpropionic-acid-fluvastatin [cytoplasm]
- (MAR05560): leucine [extracellular region] + threonine [cytoplasm] <=> leucine [cytoplasm] + threonine [extracellular region]. Genes: SLC7A5
- (MAR09600): chloride [extracellular region] + 2 Na+ [extracellular region] + serine [extracellular region] => chloride [cytoplasm] + 2 Na+ [cytoplasm] + serine [cytoplasm]. Genes: SLC6A14 or SLC6A9
- (MAR12917): 6'-beta-hydroxy-methyl-simvastatin-lactone form [endoplasmic reticulum] <=> 6'-beta-hydroxy-methyl-simvastatin-lactone form [cytoplasm]
- (MAR05617): glutamine [extracellular region] + glycine [cytoplasm] + Na+ [extracellular region] => glutamine [cytoplasm] + glycine [extracellular region] + Na+ [cytoplasm]. Genes: SLC7A5 or SLC7A6
- (MAR11943): D-gluconic acid [extracellular region] <=> D-gluconic acid [cytoplasm]
- (MAR08850): ATP [cytoplasm] + H2O [cytoplasm] + testosterone glucuronide [cytoplasm] => ADP [cytoplasm] + H+ [cytoplasm] + Pi [cytoplasm] + testosterone glucuronide [extracellular region]. Genes: ABCC1
- (MAR11766): 11-deoxycortisol [cytoplasm] + ATP [cytoplasm] + H2O [cytoplasm] => 11-deoxycortisol [extracellular region] + ADP [cytoplasm] + H+ [cytoplasm] + Pi [cytoplasm]. Genes: ABCB1
- (MAR10482): 16alpha-hydroxyestrone [extracellular region] <=> 16alpha-hydroxyestrone [cytoplasm]
- (MAR06986): isocitrate [peroxisome] <=> isocitrate [cytoplasm]
- (MAR05204): apoA1 [extracellular region] => apoA1 [lysosome]
- (MAR08161): sialyl(2,3)-sialyl(2,6)-galactosylgloboside [extracellular region] <=> sialyl(2,3)-sialyl(2,6)-galactosylgloboside [cytoplasm]
- (MAR05860): histidine [cytoplasm] + Na+ [extracellular region] + phenylalanine [extracellular region] => histidine [extracellular region] + Na+ [cytoplasm] + phenylalanine [cytoplasm]. Genes: SLC7A6
- (MAR02340): L-carnitine [cytoplasm] + propanoyl-CoA [mitochondrion] <=> L-carnitine [mitochondrion] + propanoyl-CoA [cytoplasm]
- (MAR05656): methionine [extracellular region] + Na+ [extracellular region] + proline [cytoplasm] => methionine [cytoplasm] + Na+ [cytoplasm] + proline [extracellular region]. Genes: SLC7A5 or SLC7A6
- (MAR02691): (8Z,11Z)-eicosadienoylcarnitine [cytoplasm] + L-carnitine [mitochondrion] <=> (8Z,11Z)-eicosadienoylcarnitine [mitochondrion] + L-carnitine [cytoplasm]. Genes: SLC25A29 or SLC22A1 or SLC25A20 or SLC22A4 or SLC22A9
- (MAR10862): H+ [extracellular region] + Lysyl-Phenylalanyl-Isoleucine [extracellular region] <=> H+ [cytoplasm] + Lysyl-Phenylalanyl-Isoleucine [cytoplasm]. Genes: SLC15A1 or SLC15A2
- (MAR08982): NAD+ [cytoplasm] <=> NAD+ [mitochondrion]
- (MAR12931): AM1AL (cyclosporine) [endoplasmic reticulum] <=> AM1AL (cyclosporine) [cytoplasm]
- (MAR06309): arginine [mitochondrion] + H+ [cytoplasm] + histidine [cytoplasm] => arginine [cytoplasm] + H+ [mitochondrion] + histidine [mitochondrion]. Genes: SLC25A2
- (MAR11465): Succinylacetone [cytoplasm] => Succinylacetone [extracellular region]
- (MAR11643/MAR11723): Sm (D18:1/23:0), Sphingomyelin [extracellular region] <=> Sm (D18:1/23:0), Sphingomyelin [cytoplasm]
- (MAR08932): HCO3- [cytoplasm] + prostaglandin D2 [extracellular region] => HCO3- [extracellular region] + prostaglandin D2 [cytoplasm]. Genes: SLCO2A1
- (MAR11981): lanosterol [endoplasmic reticulum] => lanosterol [cytoplasm]
- (MAR06311): arginine [mitochondrion] + citrulline [cytoplasm] + H+ [cytoplasm] => arginine [cytoplasm] + citrulline [mitochondrion] + H+ [mitochondrion]. Genes: SLC25A2
- (MAR00424): (4Z,7Z,10Z,13Z,16Z)-DPA [extracellular region] => (4Z,7Z,10Z,13Z,16Z)-DPA [cytoplasm]. Genes: CD36 or FABP4 or FABP5 or FABP6 or FABP7 or FABP9 or FABP3 or FABP2 or FABP1 or FABP12 or SLC27A1 or SLC27A4 or SLC27A6 or SLC27A3
- (MAR10399): Sebacicacid [extracellular region] <=> Sebacicacid [cytoplasm]
- (MAR06468): 13-carboxy-gamma-tocopherol [endoplasmic reticulum] <=> 13-carboxy-gamma-tocopherol [cytoplasm]
- (MAR01145): 5-oxo-6-trans-LTB4 [cytoplasm] <=> 5-oxo-6-trans-LTB4 [mitochondrion]
- (MAR06220): 20-hydroxy-arachidonate [extracellular region] + GSH [cytoplasm] + HCO3- [cytoplasm] <=> 20-hydroxy-arachidonate [cytoplasm] + GSH [extracellular region] + HCO3- [extracellular region]. Genes: SLCO2A1
- (MAR12978): pitavastatin-M3 [endoplasmic reticulum] <=> pitavastatin-M3 [cytoplasm]
- (MAR11443): H+ [cytoplasm] + phenylpyruvate [cytoplasm] <=> H+ [mitochondrion] + phenylpyruvate [mitochondrion]. Genes: MPC1 and MPC2
- (MAR06858/MAR11259): Tiglyl Carnitine [extracellular region] <=> Tiglyl Carnitine [cytoplasm]
- (MAR10143): 8,9-EET [extracellular region] <=> 8,9-EET [cytoplasm]
- (MAR04478/MAR11252): Decanoyl Carnitine [extracellular region] <=> Decanoyl Carnitine [cytoplasm]
- (MAR05027): glucose [endoplasmic reticulum] <=> glucose [cytoplasm]. Genes: SLC2A1
- (MAR08852): testosterone [extracellular region] <=> testosterone [cytoplasm]
- (MAR10054): phosphatidate-LD-PI pool [endoplasmic reticulum] <=> phosphatidate-LD-PI pool [cytoplasm]
- (MAR07831): dADP [mitochondrion] + dUTP [cytoplasm] => dADP [cytoplasm] + dUTP [mitochondrion]. Genes: SLC25A19
- (MAR06337): ADP [mitochondrion] + dUDP [cytoplasm] => ADP [cytoplasm] + dUDP [mitochondrion]. Genes: SLC25A19
- (MAR09635): gpi_sig [extracellular region] <=> gpi_sig [cytoplasm]
- (MAR06499): Hexadecanedioyl Coenzyme A [endoplasmic reticulum] <=> Hexadecanedioyl Coenzyme A [cytoplasm]. Genes: DBI
- (MAR11702): ATP [cytoplasm] + H2O [cytoplasm] + Sm (D18:1/16:0), Sphingomyelin [cytoplasm] => ADP [cytoplasm] + H+ [cytoplasm] + Pi [cytoplasm] + Sm (D18:1/16:0), Sphingomyelin [extracellular region]. Genes: ABCC1 or ABCB1
- (MAR06208): glutathionyl-leukotriene C4 [extracellular region] + HCO3- [extracellular region] + prostaglandin H2 [cytoplasm] <=> glutathionyl-leukotriene C4 [cytoplasm] + HCO3- [cytoplasm] + prostaglandin H2 [extracellular region]. Genes: SLCO1B1
- (MAR10855): H+ [extracellular region] + Leucyl-Tyrosyl-Tyrosine [extracellular region] <=> H+ [cytoplasm] + Leucyl-Tyrosyl-Tyrosine [cytoplasm]. Genes: SLC15A1 or SLC15A2
- (MAR05715): cysteine [extracellular region] + leucine [cytoplasm] + Na+ [extracellular region] => cysteine [cytoplasm] + leucine [extracellular region] + Na+ [cytoplasm]. Genes: SLC7A6
- (MAR11452): 3-methylcrotonoylglycine [mitochondrion] => 3-methylcrotonoylglycine [cytoplasm]
- (MAR12298): HCO3- [extracellular region] + Tauroursodeoxycholic acid 3-sulfate [cytoplasm] <=> HCO3- [cytoplasm] + Tauroursodeoxycholic acid 3-sulfate [extracellular region]. Genes: SLCO1B3 or SLCO1B1
- (MAR11325): core 5 [Golgi apparatus] => core 5 [extracellular region]
- (MAR00060): O-acetylcarnitine [cytoplasm] <=> O-acetylcarnitine [mitochondrion]. Genes: SLC25A20
- (MAR01527): Na+ [extracellular region] <=> Na+ [cytoplasm]. Genes: SLC5A1 or SLC5A3 or SLC5A5
- (MAR12800): hydroxy metabolite of nifedipine [extracellular region] <=> hydroxy metabolite of nifedipine [cytoplasm]
- (MAR10157): ATP [cytoplasm] + H2O [cytoplasm] + 8-Dehydrocholesterol [cytoplasm] => ADP [cytoplasm] + H+ [cytoplasm] + Pi [cytoplasm] + 8-Dehydrocholesterol [extracellular region]
- (MAR03953): 6-phospho-D-gluconate [endoplasmic reticulum] <=> 6-phospho-D-gluconate [cytoplasm]
- (MAR12149): 2 Na+ [extracellular region] + 3-Dehydrochenodeoxychollyc acid; 7oxo-3alpha-hydroxy-5beta-cholan-24-oic acid [extracellular region] => 2 Na+ [cytoplasm] + 3-Dehydrochenodeoxychollyc acid; 7oxo-3alpha-hydroxy-5beta-cholan-24-oic acid [cytoplasm]. Genes: SLC10A2 or SLC10A1
- (MAR00303): 8,11-eicosadienoic acid [cytoplasm] + ATP [cytoplasm] + H2O [cytoplasm] => 8,11-eicosadienoic acid [extracellular region] + ADP [cytoplasm] + H+ [cytoplasm] + Pi [cytoplasm]. Genes: ABCA1
- (MAR07482): keratan sulfate II (core 4-linked) [Golgi apparatus] => keratan sulfate II (core 4-linked) [extracellular region]
- (MAR11753): H+ [mitochondrial membrane] + 5,8,11,14,17-Eicosapentenoic Acid [mitochondrion] => H+ [mitochondrion] + 5,8,11,14,17-Eicosapentenoic Acid [cytoplasm]. Genes: UCP1
- (MAR08266): fucacgalfucgalacglcgalgluside heparan sulfate [extracellular region] <=> fucacgalfucgalacglcgalgluside heparan sulfate [cytoplasm]
- (MAR05251): PC-LD pool [lysosome] => PC-LD pool [endoplasmic reticulum]
- (MAR05765): asparagine [extracellular region] + homoserine [cytoplasm] + Na+ [extracellular region] => asparagine [cytoplasm] + homoserine [extracellular region] + Na+ [cytoplasm]. Genes: SLC7A6
- (MAR04515): Dodecanedioic Acid [peroxisome] <=> Dodecanedioic Acid [cytoplasm]
- (MAR05567): isoleucine [extracellular region] + proline [cytoplasm] <=> isoleucine [cytoplasm] + proline [extracellular region]. Genes: SLC7A5
- (MAR01243): 20-COOH-10,11-dihydro-LTB4 [cytoplasm] <=> 20-COOH-10,11-dihydro-LTB4 [mitochondrion]
- (MAR06117): glutathionyl-leukotriene C4 [extracellular region] + HCO3- [extracellular region] + reverse triiodthyronine [cytoplasm] <=> glutathionyl-leukotriene C4 [cytoplasm] + HCO3- [cytoplasm] + reverse triiodthyronine [extracellular region]. Genes: SLCO1A2 and SLCO1B3
- (MAR09759): 9-eicosenoic acid [lysosome] => 9-eicosenoic acid [cytoplasm]
- (MAR05076): glycine [extracellular region] => glycine [cytoplasm]. Genes: (SLC3A2 and SLC7A8) or SLC7A10 or SLC7A1 or SLC7A2 or SLC7A3 or SLC7A5 or SLC43A1 or SLC43A2 or SLC36A1 or SLC6A18 or SLC7A7

Group: transport reactions (part 2 of 19)
